Protoheme biosynthesis in Abyssibacter profundi

Class: Porphyrin-containing compound metabolism. Proteins placed by automatic annotation (unreviewed entries).

Sub-pathway: protoheme from protoporphyrin-IX
Step 1 of 1: protoporphyrin ferrochelatase (EC 4.98.1.1); coproporphyrin ferrochelatase (EC 4.99.1.9). Genes: hemH (DEH80_04100, A0A363UP01)
  heme b + 2 H(+) = protoporphyrin IX + Fe(2+) [RHEA:22584]
  Fe-coproporphyrin III + 2 H(+) = coproporphyrin III + Fe(2+) [RHEA:49572]

Not placed at a step:
Other members. Genes: DEH80_01695 (A0A363UQZ4)
